One subsystem of EMBL GEMs Bacillus clarkii DSM 8720, a genome-scale metabolic model of Bacillus clarkii DSM 8720: 5 reactions and 2 genes.
The model file names no subsystems; reactions are grouped by the subsystem or pathway that their identifiers have in BiGG, VMH, KEGG or MetaCyc, so a group may be only a fragment of its pathway.

- O2 + Catechol -> 2 H+ + Cis,cis-Muconate in the cytosol. Catechol 1,2-dioxygenase; (EC 1.13.11.1), no gene assigned.
- H+ + Cis,cis-Muconate <-> Mucolactone in the cytosol. Muconate cycloisomerase (EC 5.5.1.1), encoded by WP_078597624.1.
- Mucolactone <-> 5-Oxo-4,5-dihydrofuran-2-acetate in the cytosol. Mucolactone isomerase (EC 5.3.3.4), no gene assigned.
- H2O + 5-Oxo-4,5-dihydrofuran-2-acetate -> H+ + 3-Oxoadipate in the cytosol. 3-oxoadipate enol-lactone hydrolase (EC 3.1.1.24), encoded by WP_078594821.1.
- Succinyl-CoA + 3-Oxoadipate -> 3-Oxoadipyl-CoA + Succinate in the cytosol. 3-oxoadipate CoA-transferase (EC 2.8.3.6), no gene assigned.

Subsystem: Aromatic Compounds Degradation, B Ketoadipate pathway